Integrated breast cancer pathway
Organism: Gallus gallus. WikiPathways WP1984.
This pathway was inferred from Homo sapiens pathway WP1984.gpml (WP1984_r142417) with a 82.0% conversion rate.
Classified as: breast cancer; breast cancer pathway; cancer pathway

This pathway incorporates the most important proteins for breast cancer. The Rp score from the Connectivity-Maps (C-Maps) webserver was used to determine the rank of the most important proteins in breast cancer. These proteins were then used to determine the most important pathways involved in breast cancer by using the Human Pathway Database (HPD). The pathways retrieved from the Human Pathway Database were from several sources such as Protein Lounge, BioCarta, KEGG, and NCI-Nature. The pathways were then annotated. Protein-protein relations for the most important proteins for breast cancer were determined by annotating the pathways and by literature review. The protein-protein interactions are mapped onto this pathway.


Proteins on this pathway have targeted assays available via the CPTAC Assay Portal.

Steps of the pathway:
- Hydroxyurea -| CDC25A [nucleus]
- Hydroxyurea stimulates ATM [nucleus]
- Hydroxyurea stimulates CHEK2 [nucleus]
- Hydroxyurea -| BRCA1 [nucleus]
- Hydroxyurea stimulates CDK2 [nucleus]
- Hydroxyurea -| BLM [nucleus]
- Hydroxyurea -| CHK1 [nucleus]
- Hydroxyurea stimulates RAD54L [nucleus]
- CDC25A [nucleus] -| WEE1 [nucleus] (Molecular Mechanisms of Cancer Protein lounge)
- CDC25A [nucleus] stimulates CDK4 [nucleus] (Molecular Mechanisms of Cancer Protein Lounge)
- WEE1 [nucleus] -| CDC25A [nucleus] (Molecular Mechanisms of Cancer Protein Lounge)
- CDK4 [nucleus] -| RB1 [nucleus] (Molecular Mechanisms of Cancer)
- CDK4 [nucleus] stimulates E2F1 [nucleus] (p53 Signaling Protein Lounge)
- RB1 [nucleus] stimulates E2F1
- E2F1 stimulates BARD1
- E2F1 stimulates FER
- FER stimulates USP38
- FER stimulates BRCA1
- FER stimulates P13
- FER stimulates [Cell survival and Proliferation]
- BRCA1 -| FER
- BRCA1 stimulates EDAR
- EDAR -| FER
- EDAR -| [Cell survival and Proliferation]
- EDAR stimulates CYP19A1
- CYP19A1 stimulates E2F1
- P13 stimulates AKT1
- P13 stimulates CERK
- AKT1 -| TSC1 (Molecular Mechanisms of Cancer Protein Lounge)
- AKT1 stimulates PAK1
- AKT1 stimulates MDM2 (Molecular Mechanisms of Cancer Protein Lounge)
- AKT1 stimulates FER
- AKT1 -| GSK3A (Molecular Mechanisms of Cancer Protein Lounge)
- AKT1 -| BAD [mitochondria] (Molecular Mechanisms of Cancer Protein Lounge)
- AKT1 stimulates [Cell Survival]
- AKT1 stimulates FOXO1
- AKT1 stimulates CREB1
- AKT1 -| CASP9
- TSC1 -| RHEB (Molecular Mechanisms of Cancer Protein Lounge)
- MDM2 -| P53 (Molecular Mechanisms of Cancer Protein Lounge)
- P53 stimulates NOXA1 [mitochondria] (Molecular Mechanisms of Cancer Protein Lounge)
- NOXA1 [mitochondria] -| BCL2 [mitochondria]
- BCL2 [mitochondria] stimulates MMP1 [mitochondria]
- GSK3A -| CCND1 [nucleus] (Molecular Mechanisms of Cancer)
- BAD [mitochondria] -| BCL2 [mitochondria]
- CASP9 stimulates CASP3
- CASP3 stimulates [Apoptosis]
- E2F1 [nucleus] -| RB1 [nucleus] (Pancreatic Cancer KEGG)
- ATM [nucleus] -| P53 [nucleus] (ATM Signaling Pathway, BioCarta)
- ATM [nucleus] stimulates CHEK2 [nucleus] (BRCA1 Pathway Protein Lounge)
- ATM [nucleus] stimulates CHK1 [nucleus] (ATM Signaling Pathway, BioCarta)
- ATM [nucleus] stimulates BRCA2 [nucleus]
- P53 [nucleus] stimulates MDM2
- P53 [nucleus] -| HMGCR [nucleus]
- P53 [nucleus] stimulates PTEN [nucleus] (p53 Signaling Portein Lounge)
- P53 [nucleus] stimulates USP21 [nucleus] (DNA Repair Mechanisms)
- P53 [nucleus] stimulates [Cell Cycle arrest] [nucleus]
- P53 [nucleus] stimulates AQP73 [nucleus] (DNA Repair Mechanisms, Protein Lounge)
- HMGCR [nucleus] stimulates GADD45A [nucleus] (Cell Cycle: G2/M Checkpoint)
- GADD45A [nucleus] stimulates RB1 [nucleus] (Cell Cycle: G2/M Checkpoint)
- [Cell Cycle arrest] [nucleus] -| [Cancer Development]
- CHEK2 [nucleus] -| CDC25A [nucleus] (Molecular Mechanisms of Cancer Protein Lounge)
- CHEK2 [nucleus] stimulates P53 [nucleus]
- CHEK2 [nucleus] stimulates BRCA1 [nucleus] (BRCA1 Pathway Protein Lounge)
- CHEK2 [nucleus] -| M (ATM Signaling Pathway, BioCarta)
- CHEK2 [nucleus] stimulates TFPI [nucleus]
- BRCA1 [nucleus] stimulates RB1 [nucleus] (BRCA1 Pathway Protein Lounge)
- BRCA1 [nucleus] binds P53 [nucleus] (p53 Signalin Protein Lounge)
- BRCA1 [nucleus] stimulates STAT1 [nucleus] (BRCA1 Pathway Protein Lounge)
- BRCA1 [nucleus] stimulates E2F1 [nucleus] (BRCA1 Pathway Protein Lounge)
- BRCA1 [nucleus] stimulates ATF1 [nucleus] (BRCA1 Pathway Protein Lounge)
- BRCA1 [nucleus] stimulates BARD1 [nucleus]
- BRCA1 [nucleus] stimulates HDAC1 [nucleus] (BRCA1 Pathway Protein Lounge)
- BRCA1 [nucleus] stimulates PLK3 [nucleus] (BRCA1 Pathway Protein Lounge)
- BRCA1 [nucleus] modifies BACH1 [nucleus] (BRCA1 Pathway Proetin Lounge)
- BRCA1 [nucleus] stimulates BLM [nucleus] (BRCA1 Pathway Protein Lounge)
- STAT1 [nucleus] stimulates DNA [nucleus] (Pancreatic Cancer KEGG)
- DNA [nucleus] stimulates VEGFA [nucleus] (Pancreatic Cancer KEGG)
- DNA [nucleus] stimulates [Proliferative genes] [nucleus]
- VEGFA [nucleus] stimulates [Angiogenesis] [nucleus] (Pancreatic Cancer, KEGG)
- BARD1 [nucleus] stimulates BRCA1 [nucleus]
- HDAC1 [nucleus] -| P53 [nucleus] (p53 Signaling Protein Lounge)
- CHK1 [nucleus] -| CDC25A [nucleus] (Molecular Mechanisms of Cancer, Protein Lounge)
- CHK1 [nucleus] stimulates P53 [nucleus] (p53 Signaling Protein Lounge)
- CHK1 [nucleus] -| M (ATM Signaling Pathway, BioCarta)
- BRCA2 [nucleus] stimulates RAD54L [nucleus]
- CDK2 [nucleus] stimulates E2F1 [nucleus] (p53 Signaling Protein Lounge)
- Dihydrotestosterone -| HMGCR [nucleus] (PMID 9688941)
- Dihydrotestosterone stimulates AR [nucleus]
- Dihydrotestosterone stimulates DHTKD1
- Dihydrotestosterone -| SMAD4 [nucleus]
- Dihydrotestosterone stimulates SMAD3 (PMID 16597033)
- AR [nucleus] stimulates [Transcription] [nucleus]
- DHTKD1 stimulates EDAR
- DHTKD1 stimulates NCOA3 [nucleus]
- NCOA3 [nucleus] stimulates [Transcription] [nucleus]
- SMAD3 stimulates UBE2F [nucleus] (Molecular Mechanisms of Cancer, Protein Lounge)
- SMAD3 stimulates SMAD4 [nucleus] (Molecular Mechanisms of Cancer)
- UBE2F [nucleus] stimulates JAKMIP1 [nucleus] (Molecular Mechanisms of Cancer, Protein Lounge)
- JAKMIP1 [nucleus] -| CDK2 [nucleus] (Molecular Mechanisms of Cancer, Protein Lounge)
- CDK2 [nucleus] -| RB1 [nucleus] (Molecular Mechanisms of Cancer, Protein Lounge)
- Bleomycin stimulates RAD51 [nucleus] (PMID 11356332)
- Bleomycin -| SMAD4 [nucleus] (PMID 16438734)
- Bleomycin -| SMAD2Z
- Bleomycin -| SMAD3 (PMID 16438734)
- RAD51 [nucleus] stimulates S (ATM Signaling Pathway BioCarta)
- RAD51 [nucleus] stimulates RAD54L [nucleus]
- S -> G2
- G2 -> M (this step stimulates PLK1 [nucleus]; this step inhibits MYT1 [nucleus])
- SMAD2Z stimulates UBE2F [nucleus] (Molecular Mechanisms of Cancer, Protein Lounge)
- SMAD2Z stimulates SMAD2Z [nucleus] (Molecular Mechanisms of Cancer, Protein Lounge)
- SMAD2Z [nucleus] -| ZMIZ1 [nucleus] (Molecular Mechanisms of Cancer, Protein Lounge)
- SMAD2Z [nucleus] stimulates USP15 [nucleus] (Molecular Mechanisms of Cancer, Protein Lounge)
- SMAD2Z [nucleus] stimulates JAKMIP1 [nucleus] (Molecular Mechanisms of Cancer Protein Lounge)
- SMAD2Z [nucleus] stimulates CIP1 [nucleus] (Molecular Mechanisms of Cancer, Protein Lounge)
- SMAD2Z [nucleus] -| MAX [nucleus] (Molecular Mechanisms of Cancer, Protein Lounge)
- USP15 [nucleus] -| CDK4 [nucleus] (Molecular Mechanisms of Cancer, Protein Lounge)
- CIP1 [nucleus] -| CDK2 [nucleus] (Molecular Mechanisms of Cancer, Protein Lounge)
- MAX [nucleus] stimulates ODC1 [nucleus]
- Cycloheximide -| E2F1
- Cycloheximide -| AKT1
- Cycloheximide -| CDC25B
- Cycloheximide stimulates CREB1
- Cycloheximide -| CCND1 [nucleus]
- Cycloheximide -| RB1 [nucleus]
- Cycloheximide -| CDC25A [nucleus]
- Cycloheximide stimulates NUP85 [nucleus]
- Cycloheximide -| AR [nucleus]
- Cycloheximide -| P53 [nucleus]
- Cycloheximide stimulates ESR1 [nucleus]
- Cycloheximide -| MYCBP2 [nucleus]
- Cycloheximide -| BRCA1 [nucleus]
- Cycloheximide stimulates PLK3 [nucleus]
- Cycloheximide -| CDH1 [nucleus]
- Cycloheximide stimulates BLM [nucleus]
- Cycloheximide -| CHK1 [nucleus]
- Cycloheximide stimulates CASP3
- Cycloheximide stimulates MYC [nucleus]
- Cycloheximide stimulates BRCA2 [nucleus]
- Cycloheximide stimulates JUN [nucleus]
- Cycloheximide stimulates SP1 [nucleus]
- Cycloheximide -| CASP8 [nucleus]
- NUP85 [nucleus] stimulates [Transcription] [nucleus]
- ESR1 [nucleus] stimulates JUN [nucleus]
- JUN [nucleus] stimulates [Cell proliferation] [nucleus]
- MYCBP2 [nucleus] stimulates P53 [nucleus]
- CDH1 [nucleus] stimulates CHK1 [nucleus]
- MYC [nucleus] stimulates MAX [nucleus]
- SP1 [nucleus] -| GRN
- GRN stimulates BAD [mitochondria]
- CASP8 [nucleus] stimulates CASP3 [nucleus]
- CASP3 [nucleus] stimulates GDI [nucleus]
- GDI [nucleus] stimulates JUN [nucleus]
- Methyl Methanesulfonate stimulates BLM [nucleus]
- Methyl Methanesulfonate stimulates CHK1 [nucleus]
- Methyl Methanesulfonate stimulates GDI [nucleus] (PMID 15701627)
- Methyl Methanesulfonate stimulates RAD51 [nucleus] (PMID 10022864)
- Methyl Methanesulfonate stimulates JUN [nucleus]
- Donepezil stimulates EP300 [nucleus]
- Dexamethasone -| AKT1
- Dexamethasone stimulates GRN
- Dexamethasone -| IRS1
- Dexamethasone stimulates FER
- Dexamethasone stimulates FOXO1
- Dexamethasone stimulates CREB1
- Dexamethasone stimulates EP300 [nucleus]
- Dexamethasone stimulates CDC25A [nucleus]
- Dexamethasone stimulates NUP85 [nucleus]
- Dexamethasone stimulates AR [nucleus]
- Dexamethasone -| P53 [nucleus]
- Dexamethasone stimulates ESR1 [nucleus]
- Dexamethasone stimulates CHUK [nucleus]
- Dexamethasone -| CDK2 [nucleus]
- Dexamethasone stimulates PLK3 [nucleus]
- Dexamethasone stimulates CDH1 [nucleus]
- Dexamethasone stimulates CTNNB1 [nucleus]
- Dexamethasone -| MYC [nucleus]
- Dexamethasone stimulates RAF [nucleus]
- Dexamethasone stimulates ANXA1
- Dexamethasone stimulates JUN [nucleus]
- Dexamethasone stimulates SP1 [nucleus]
- Dexamethasone stimulates CASP8 [nucleus]
- Dexamethasone stimulates CHUK
- IRS1 -| P13
- CTNNB1 [nucleus] stimulates MYC [nucleus]
- CTNNB1 [nucleus] stimulates Proteasome
- CTNNB1 [nucleus] stimulates TCF/LEF
- Proteasome stimulates [CTNB1 degradation]
- TCF/LEF stimulates MYC
- RAF [nucleus] stimulates PPP4R3A [nucleus] (Chronic Myeloid Leukemia, KEGG)
- PPP4R3A [nucleus] stimulates CERK [nucleus] (Chronic Myeloid Leukemia, KEGG)
- CERK [nucleus] stimulates DNA [nucleus] (Pancreatic Cancer KEGG)
- CERK [nucleus] stimulates NCOA3 [nucleus]
- NCOA3 [nucleus] stimulates [Proliferative genes] [nucleus]
- ANXA1 -| CERK
- ANXA1 -| MAP3K13
- CERK stimulates SELENOK
- SELENOK stimulates ZN655 [nucleus]
- CHUK stimulates NFKB1
- NFKB1 stimulates [Cell Survival]
- Tetradecanoylphorbol Acetate -| E2F1
- Tetradecanoylphorbol Acetate stimulates ITPKC
- Tetradecanoylphorbol Acetate -| CDK2 [nucleus]
- Tetradecanoylphorbol Acetate stimulates MYC [nucleus] (PMID 7966593)
- Tetradecanoylphorbol Acetate stimulates RAF [nucleus] (PMID 8182145)
- Tetradecanoylphorbol Acetate stimulates JUN [nucleus] (PMID 16087680)
- Tetradecanoylphorbol Acetate -| SMAD3
- ITPKC stimulates ZN655
- ZN655 stimulates ZN655 [nucleus]
- ZN655 stimulates [Apoptosis] [nucleus]
- ZN655 stimulates FADD [nucleus]
- ZN655 stimulates P53 [nucleus] (p53 Signaling Protein Lounge)
- FADD [nucleus] stimulates P53 [nucleus]
- Penicillin G -| RB1 [nucleus]
- Mitomycin -| RB1 [nucleus]
- Mitomycin -| P53 [nucleus]
- Mitomycin stimulates MSH2 [nucleus] (PMID 11003670)
- Mitomycin stimulates RAD51 [nucleus]
- Mitomycin -| BRCA2 [nucleus]
- Nocodazole -| CDC25A [nucleus] (PMID 8758926)
- Nocodazole -| CDC25A [nucleus]
- Nocodazole stimulates P53 [nucleus] (PMID 12221076)
- Nocodazole stimulates ESR1 [nucleus]
- Nocodazole -| CHK1 [nucleus] (PMID 7859292)
- Nocodazole stimulates RAF [nucleus]
- Estradiol stimulates ERAL1
- Estradiol stimulates CDC25A
- Estradiol stimulates MDM2
- Estradiol stimulates IRS1
- Estradiol stimulates CREB1
- Estradiol stimulates EP300 [nucleus]
- Estradiol -| NCOA3 [nucleus]
- Estradiol stimulates RB1 [nucleus]
- Estradiol stimulates HMGCR [nucleus]
- Estradiol stimulates NUP85 [nucleus]
- Estradiol -| AR [nucleus]
- Estradiol stimulates PTEN [nucleus]
- Estradiol stimulates ESR1 [nucleus]
- Estradiol stimulates MYCBP2 [nucleus]
- Estradiol stimulates AKT1 [nucleus]
- Estradiol stimulates BRCA1 [nucleus]
- Estradiol stimulates CDK2 [nucleus]
- Estradiol stimulates PLK3 [nucleus]
- Estradiol stimulates NCOA3 [nucleus]
- Estradiol stimulates CDH1 [nucleus]
- Estradiol stimulates MSH2 [nucleus]
- Estradiol stimulates MYC [nucleus]
- Estradiol -| RAF [nucleus]
- Estradiol stimulates BRCA2 [nucleus]
- Estradiol stimulates JUN [nucleus]
- Estradiol stimulates EGFR [nucleus]
- Estradiol -| SMAD3
- CDC25A stimulates AKT1
- AKT1 [nucleus] -| BAD [nucleus] (Chronic Myeloid Leukemia, KEGG)
- AKT1 [nucleus] stimulates MDM2 [nucleus] (Chronic Myeloid Leukemia, KEGG)
- AKT1 [nucleus] -| FOSL2 [nucleus] (Chronic Myeloid Leukemia, KEGG)
- AKT1 [nucleus] stimulates CHUK [nucleus] (Chronic Myeloid Leukemia)
- AKT1 [nucleus] stimulates CHUK
- AKT1 [nucleus] -| TSC1
- MDM2 [nucleus] -| P53 [nucleus] (Molecular Mechanisms of Cancer)
- EGFR [nucleus] stimulates JAK1 [nucleus] (Pancreatic Cancer KEGG)
- JAK1 [nucleus] stimulates STAT1 [nucleus] (Pancreatic Cancer KEGG)
- Hydrocortisone -| HMGCR [nucleus]
- Hydrocortisone stimulates AR [nucleus] (PMID 1199706)
- Hydrocortisone stimulates MYCBP2 [nucleus]
- Hydrocortisone stimulates ANXA1
- Plicamycin -| MYC [nucleus] (PMID 2147360)
- Plicamycin -| SP1 [nucleus]
- Flutamide -| RB1 [nucleus]
- Flutamide -| AR [nucleus] (PMID 10363963)
- Flutamide stimulates AHR [nucleus]
- AHR [nucleus] stimulates ESR1 [nucleus]
- Corticosterone stimulates HMGCR [nucleus]
- Corticosterone -| JUN [nucleus]
- Ampicillin -| RB1 [nucleus]
- Tamoxifen stimulates E2F1
- Tamoxifen stimulates AKT1
- Tamoxifen -| IRS1
- Tamoxifen stimulates FER
- Tamoxifen stimulates ZN655
- Tamoxifen -| NCOA3 [nucleus]
- Tamoxifen stimulates NUP85 [nucleus]
- Tamoxifen -| P53 [nucleus]
- Tamoxifen stimulates PTEN [nucleus]
- Tamoxifen -| ESR1 [nucleus]
- Tamoxifen stimulates CDK2 [nucleus]
- Tamoxifen stimulates CDH1 [nucleus]
- Tamoxifen stimulates MYC [nucleus]
- Tamoxifen stimulates BRCA2 [nucleus]
- Tamoxifen stimulates JUN [nucleus]
- Conjugated Estrogens stimulates ESR1 [nucleus]
- Lithium Chloride stimulates CTNNB1 [nucleus] (PMID 17623674)
- NF1 -| RRAS (Molecular Mechanisms of Cacner)
- RRAS stimulates RHO (Molecular Mechanisms of Cancer Protein Lounge)
- RRAS stimulates BRAF
- RHO stimulates CDC42 (Molecular mechanisms of Cancer Protein Lounge)
- CDC42 stimulates RAC1 (Molecular Mechanisms of Cancer Protein Lounge)
- RAC1 stimulates ZN655 (Molecular Mechanisms of Cancer Protein Lounge)
- BRAF stimulates SMEK2
- SMEK2 stimulates CERK
- DAG1 stimulates ZMYND8 (Molecular Mechanisms of Cancer Protein Lounge)
- ZMYND8 stimulates RASGRP3 (Molecular mechaninsms of Cancer Proein Lounge)
- RASGRP3 stimulates KRAS (Molecular Mechanisms of Cancer Protein Lounge)
- KRAS stimulates CDC25A
- ALKBH1 stimulates TSC1 (Molecular Mechanisms of Cancer Protein Lounge)
- ABC3G stimulates RAP1A (Molecular Mechanisms of Cancer)
- RAP1A stimulates BRAF (Molecular Mechanisms of Cancer)
- PKIA stimulates RAP1A
- RALA stimulates RALGAPA1 (Molecular Mechanisms of Cancer Protein lounge)
- RALGAPA1 stimulates RAC1 (Molecular Mechanisms of Cancer Protein Lounge)
- P13K stimulates AKT1
- Raloxifene -| ESR1 [nucleus]
- RASGEF1A stimulates KRAS
- gga-mir-21 -| E2F1 (PMID 19528081)
- gga-mir-21 -| BCL2 [mitochondria] (PMID 17072344)
- gga-mir-21 -| NCOA3 [nucleus] (PMID 19528081)
- HIPK2 stimulates P53 [nucleus] (p53 Signaling Protein Lounde)
- MAPK3 stimulates FER
- Paclitaxel -| BCL2 [mitochondria]
- CSNK1D stimulates P53 [nucleus] (p53 Signaling Protein Lounge)
- AURKA -| P53 [nucleus]
- Fluoxymesterone stimulates EDAR
- Fluoxymesterone -| ESR1 [nucleus]
- BAK1 [mitochondria] stimulates MMP1 [mitochondria]
- SMARCA4 [nucleus] stimulates ESR1 [nucleus]
- SMARCA4 [nucleus] stimulates BRCA2 [nucleus]
- Fulvestrant -| ESR1 [nucleus]
- ATR [nucleus] stimulates P53 [nucleus] (p53 Signaling Protein Lounge)
- ATR [nucleus] stimulates CHK1 [nucleus] (Cell Cycle: G2/M Checkpoint)
- (gga-mir-29b-1, gga-mir-29b-2) -| PTEN [nucleus] (PMID 21359530)
- Testosterone stimulates EDAR
- ABL1 stimulates P85
- P85 stimulates P13
- PIAS1 [nucleus] modifies P53 [nucleus] (p53 Signaling Protein Lounge)
- DCAKD [nucleus] stimulates P53 [nucleus] (p53 Signaling Protein Lounge)
- PML [nucleus] binds P53 [nucleus] (p53 Signaling Protein Lounge)
- IMPA1 stimulates EDAR
- IMPA1 stimulates TPR
- TPR stimulates [Cell survival and Proliferation]
- ATR [nucleus] stimulates PLK3 [nucleus]
- CDK7 stimulates RB1 [nucleus]
- SIRT1 [nucleus] -| P53 [nucleus] (p53 Signaling Protein Lounge)
- USP21 [nucleus] -| G1 (DNA Repair Mechanisms)
- G1 -> S
- gga-mir-21 [nucleus] -| PTEN [nucleus] (PMID 21820606)
- gga-mir-21 [nucleus] -| E2F1 [nucleus] (PMID 19528081)
- gga-mir-21 [nucleus] -| MSH2 [nucleus] (PMID 21047769)
- Letrozole -| CYP19A1
- WEE1 [nucleus] -| M (Cell Cycle: G2/M Checkpoint)
- Anastrozole -| CYP19A1
- RHO [nucleus] stimulates AKT1 [nucleus]
- RHO [nucleus] stimulates CHUK [nucleus]
- PLK1 [nucleus] stimulates CDC25A [nucleus] (Cell Cycle: G2/M Checkpoint)
- PLK1 [nucleus] -| MYT1 [nucleus] (Cell Cycle: G2/M Checkpoint)
- MYT1 [nucleus] -| [Cell Cycle arrest] [nucleus] (Cell Cycle: G2/M Checkpoint)
- Exemstane -| CYP19A1
- USP16 [nucleus] -| CDK4 [nucleus] (Molecular Mechanisms of Cancer, Protein Lounge)
- RRAS [nucleus] stimulates PPP4R3A [nucleus] (Pancreatic Cancer Protein Lounge)
- RRAS [nucleus] stimulates RAF [nucleus] (Chronic Myeloid Leukemia, KEGG)
- PPP4R3A [nucleus] stimulates ZN655 [nucleus] (Pancreatic Cancer KEGG)
- PPP4R3A [nucleus] stimulates CERK [nucleus] (Pancreatic Cancer Protein Lounge)
- ZN655 [nucleus] stimulates DNA [nucleus] (Pancreatic Cancer KEGG)
- ZN655 [nucleus] stimulates SP1 [nucleus]
- GR stimulates P13
- GR stimulates ANXA1
- ATM [nucleus] stimulates P53 [nucleus] (Molecular Mechanisms of Cancer)
- ATM [nucleus] stimulates NAB1 [nucleus]
- NAB1 [nucleus] stimulates RAD51 [nucleus] (Molecular Mechanisms of Cancer)
- ATR [nucleus] stimulates NAB1 [nucleus] (Molecular Mechanisms of Cancer Protein Lounge)
- HDAC1 [nucleus] -| TFPI [nucleus]
- TAB1 stimulates RPP38 [nucleus] (Molecular Mechanisms of Cancer, Protein Lounge)
- RPP38 [nucleus] stimulates MAX [nucleus] (Molecular Mechanisms of Cancer, Protein Lounge)
- RPP38 [nucleus] stimulates MYC [nucleus] (Molecular Mechanisms of Cancer, Protein Lounge)
- FILIP1 -| TRADD (Molecular Mechanisms of Cancer, Protein Lounge)
- TRADD stimulates BID (Molecular Mechanisms of Cancer, Protein Lounge)
- BID stimulates FAU [mitochondria] (Molecular Mechanisms of Cancer, Protein Lounge)
- FAU [mitochondria] -| BCL2 [mitochondria]
- [Gene Expression] stimulates BRCA1 [nucleus]
- [Gene Expression] stimulates PHB
- PHB stimulates [Anti-Apoptosis]
- SMAD6 -| SMAD3 (Molecular Mechanisms of Cancer, Protein Lounge)
- SMAD7 -| BMPR2 (Molecular Mechanisms of Cancer, Protein Lounge)
- BMPR2 stimulates SMAD1 (Molecular Mechanisms of Caner, Protein Lounge)
- SMAD7 -| TGFBR1 (Molecular Mechanisms of Cancer, Protein Lounge)
- TGFBR1 stimulates SMAD2Z (Molecular Mechanisms of Cancer, Protein Lounge)
- TGFBR1 stimulates TAK1L (Molecular Mechanisms of Cancer, Protein Lounge)
- STK11 stimulates TSC2
- TSC2 stimulates MTOR
- MTOR stimulates [Angiogenesis] [nucleus]
- RRAS binds CERK (Molecular Mechanisms of Cancer, Protein Lounge)
- CERK stimulates SMAD2Z (Molecular mechanisms of Cancer, Protein Lounge)
- CERK stimulates SMAD1 (Molecular Mechanisms of Cancer, Protein Lounge)
- gga-mir-21 -| MYC [nucleus] (PMID 19528081)
- gga-mir-21 -| MYC (PMID 19528081)
- gga-mir-21 -| BMPR2 (PMID 17991735)
- BMPR1A stimulates BMPR2 (Molecular Mechanisms of Cancer, Protien Lounge)
- Lapatnib -| EGFR [nucleus]

Also drawn, without a connecting line: BAX; Protein [nucleus]; HDAC1 [nucleus]; MSH6 [nucleus]; Q8NBS1 [nucleus]; MRE11 [nucleus]; XRCC3 [nucleus]; RAD50 [nucleus]; JUN; fra-1; cyc-D; PPAR; FADD; TGFBR2

Gene products (144): NUP85, SMAD1, NOXA1, PLK3, ATR, CHUK, RPP38, EDAR, TPR, WEE1, MYT1, TAB1, MMP1, CDH1, E2F1, UBE2F, SMARCA4, CDC25A, BMPR2, GRN, RRAS, SMAD7, HIPK2, RASGRP3, CERK, CHEK2, TGFBR1, PLK1, gga-mir-21, MAP3K13, FADD, MDM2, RAC1, JUN, ATM, ERAL1, DHTKD1, MSH6, HDAC1, SMAD6, MAPK3, TSC1, BLM, CASP8, CASP9, IMPA1, RAD51, MRE11, RAP1A, BCL2, RHO, ITPKC, KRAS, ZMYND8, USP38, PTEN, CSNK1D, CASP3, CREB1, SMAD2Z, BRCA1, IRS1, FAU, MYCBP2, BARD1, TGFBR2, RAD50, MYC, CTNNB1, GSK3A, FER, NCOA3, gga-mir-29b-1, MSH2, JAKMIP1, P85, FILIP1, ESR1, USP15, CDK2, ATF1, AKT1, BRCA2, MAX, SMEK2, FOXO1, ALKBH1, ABL1, HMGCR, SELENOK, STK11, TSC2, RB1, TFPI, XRCC3, AHR, P13, EP300, RHEB, ANXA1, CDC25B, SP1, AR, RASGEF1A, NAB1, NF1, DCAKD, SMAD3, SMAD4, PPP4R3A, USP21, JAK1, FOSL2, STAT1, BID, PHB, EGFR, NFKB1, SIRT1, BMPR1A, BACH1, VEGFA, AURKA, GADD45A, MTOR, ODC1, TRADD, RAD54L, ZMIZ1, BRAF, RALA, PML, USP16, DAG1, CCND1, CDC42, BAK1, PIAS1, CDK7, PKIA, PAK1, CYP19A1, RALGAPA1, gga-mir-29b-2

Small molecules: Flutamide, Lithium Chloride, Dihydrotestosterone, Hydroxyurea, Exemstane, Penicillin G, Ampicillin, Raloxifene, Conjugated Estrogens, Cycloheximide, Plicamycin, Anastrozole, Hydrocortisone, Testosterone, Donepezil, Letrozole, Dexamethasone, Tamoxifen, Nocodazole, Corticosterone, Fulvestrant, Tetradecanoylphorbol Acetate, Methyl Methanesulfonate, Mitomycin, Paclitaxel, Fluoxymesterone, Lapatnib, Bleomycin, Estradiol

Linked pathways: Apoptosis; Gene Expression; Transcription; Angiogenesis; Cancer Development; Cell proliferation; CTNB1 degradation; Cell Survival; Proliferative genes; Cell Cycle arrest; Cell survival and Proliferation; Anti-Apoptosis
Diagram labels: Cell Cycle; BASC Complex
Notes on components:
- CHEK2: Phosphorylated
- [Angiogenesis]: Example of Angiogenesis PW (homo sapiens)
- [Apoptosis]: Example Pw for apoptosis (homo sapiens)
Literature for components:
- Hydrocortisone: PMID 2828745
References:
- Horton JK et al. (2005) Poly(ADP-ribose) polymerase activity prevents signaling pathways for cell cycle arrest after DNA methylating agent exposure. J Biol Chem. PMID 15701627
- Franklin RA et al. (1994) Ligation of the T cell receptor complex results in activation of the Ras/Raf-1/MEK/MAPK cascade in human T lymphocytes. J Clin Invest. PMID 8182145
- Paul R et al. (2001) Expression of E. coli RecA targeted to mitochondria of human cells. Mutat Res. PMID 11356332
- Hall LL et al. (1996) A brief staurosporine treatment of mitotic cells triggers premature exit from mitosis and polyploid cell formation. Cancer Res. PMID 8758926
- Ray R et al. (1990) Mithramycin selectively inhibits the transcriptional activity of a transfected human c-myc gene. Am J Med Sci. PMID 2147360
- Zhang M et al. (2007) Polarity of response to transforming growth factor-beta1 in proximal tubular epithelial cells is regulated by beta-catenin. J Biol Chem. PMID 17623674
- Yu Y et al. (2010) Context-dependent bidirectional regulation of the MutS homolog 2 by transforming growth factor β contributes to chemoresistance in breast cancer cells. Mol Cancer Res. PMID 21047769
- Sweezey NB et al. (1998) Glucocorticoid receptor mRNA and protein in fetal rat lung in vivo: modulation by glucocorticoid and androgen. Am J Physiol. PMID 9688941
- Wang C et al. (2011) miR-29b regulates migration of human breast cancer cells. Mol Cell Biochem. PMID 21359530
- . PMID 11003670
- Li YJ et al. (2006) EM703 improves bleomycin-induced pulmonary fibrosis in mice by the inhibition of TGF-beta signaling in lung fibroblasts. Respir Res. PMID 16438734
- Persianinov LS (1975) The use of electro-analgesia in obstetrics and gynecology. A survey by invitation. Acta Obstet Gynecol Scand. PMID 1199706
- Fritz G et al. (1999) Activation of c-Jun N-terminal kinase 1 by UV irradiation is inhibited by wortmannin without affecting c-iun expression. Mol Cell Biol. PMID 10022864
- Terasaki M et al. (1994) Interactions among endoplasmic reticulum, microtubules, and retrograde movements of the cell surface. Cell Motil Cytoskeleton. PMID 7859292
- Paci C et al. (2006) P300 auditory event-related potentials and neuropsychological study during donepezil treatment in vascular dementia. Neurol Sci. PMID 16601937
- Ellis D et al. (1987) Glucocorticoids modulate renal glucocorticoid receptors and Na-K ATPase activity. Kidney Int. PMID 2828745
- Muأ±oz E et al. (1994) Tax induces nuclear translocation of NF-kappa B through dissociation of cytoplasmic complexes containing p105 or p100 but does not induce degradation of I kappa B alpha/MAD3. J Virol. PMID 7966593
- Si ML et al. (2007) miR-21-mediated tumor growth. Oncogene. PMID 17072344
- Wang ZX et al. (2011) MicroRNA-21 modulates chemosensitivity of breast cancer cells to doxorubicin by targeting PTEN. Arch Med Res. PMID 21820606
- Frankel LB et al. (2008) Programmed cell death 4 (PDCD4) is an important functional target of the microRNA miR-21 in breast cancer cells. J Biol Chem. PMID 17991735
- Wang W et al. (2000) Possible association of BLM in decreasing DNA double strand breaks during DNA replication. EMBO J. PMID 10880455
- Gu RG et al. (2006) [Effect of dihydrotestosterone on the transcriptions and expressions of Smad3 and Smad4 in LNCaP cell line]. Zhonghua Nan Ke Xue. PMID 16597033
- Taplin ME et al. (1999) Selection for androgen receptor mutations in prostate cancers treated with androgen antagonist. Cancer Res. PMID 10363963
- Su M et al. (2005) Recruitment of nuclear factor Y to the inverted CCAAT element (ICE) by c-Jun and E1A stimulates basal transcription of the bone sialoprotein gene in osteosarcoma cells. J Biol Chem. PMID 16087680
- Bhat-Nakshatri P et al. (2009) Estradiol-regulated microRNAs control estradiol response in breast cancer cells. Nucleic Acids Res. PMID 19528081
- Zhang H et al. (2002) Nocodazole-induced p53-dependent c-Jun N-terminal kinase activation reduces apoptosis in human colon carcinoma HCT116 cells. J Biol Chem. PMID 12221076